7-cyano-7-deazaguanine biosynthesis in Sediminibacillus albus

Class: Purine metabolism. Proteins placed by automatic annotation (unreviewed entries).

Member: 6-carboxytetrahydropterin synthase (EC 4.1.2.50). Genes: SAMN05216243_1090 (A0A1G8X0Z3)
  7,8-dihydroneopterin 3'-triphosphate + H2O = 6-carboxy-5,6,7,8-tetrahydropterin + triphosphate + acetaldehyde + 2 H(+) [RHEA:27966]
Member: 7-carboxy-7-deazaguanine synthase (EC 4.3.99.3). Genes: queE (SAMN05216243_1089, A0A1G8X2K9)
  6-carboxy-5,6,7,8-tetrahydropterin + H(+) = 7-carboxy-7-carbaguanine + NH4(+) [RHEA:27974]
Member: 7-cyano-7-deazaguanine synthase (EC 6.3.4.20). Genes: queC (SAMN05216243_1091, A0A1G8X2P9)
  7-carboxy-7-carbaguanine + NH4(+) + 2 ATP = 7-cyano-7-carbaguanine + 2 AMP + 2 diphosphate + 2 H(+) [RHEA:27982]
